AGORA2 Paeniclostridium sordellii W2922: Reactions with no subsystem
Organism: Paeniclostridium sordellii W2922
1 reaction.

reaction | equation | compartment | EC | gene rule | PMID
bio1 | 0.0030965 10-Formyltetrahydrofolate + 0.0030965 2-Demethylmenaquinone 8 + 0.0030965 5-Methyltetrahydrofolate + 0.0030965 acyl carrier protein + 0.025011 Peptidoglycan polymer (n subunits) + 0.0030965 Adenosylcobalamin + 0.42793 L-alanine + 0.0030965 S-Adenosyl-L-methionine + 0.2467 L-arginine + 0.20083 L-asparagine + 0.20083 L-aspartate + 40.1102 ATP + 0.0030965 calcium(2+) + 0.0030965 Chloride + 0.010648 cardiolipin (tetraoctadecanoyl, n-C18:0) + 0.010648 cardiolipin (14-methyl-hexadecanoyl, anteiso-C17) + 0.010648 cardiolipin (15-methyl-hexadecanoyl, iso-C17) + 0.0030965 CoA + 0.0030965 Co2+ + 0.084104 CTP + 0.0030965 Cu2+ + 0.076147 L-cysteine + 0.023303 dATP + 0.0087461 dCTP + 0.0087461 dGTP + DNA replication + 0.023303 dTTP + 0.0030965 FAD + 0.0030965 Fe2+ + 0.0030965 Fe3+ + 0.21909 L-glutamine + 0.21909 L-glutamate + 0.50987 Glycine + 0.001806 glycerol teichoic acid (n=45), linked, unsubstituted + 0.001806 glycerol teichoic acid (n=45), linked, D-ala substituted + 0.001806 glycerol teichoic acid (n=45), linked, glucose substituted + 0.0030965 Reduced glutathione + 0.13541 GTP + 35.5403 H2O + 0.079264 L-histidine + 0.2418 L-isoleucine + 0.0030965 potassium + 0.37539 L-leucine + 0.28544 L-lysine + 0.1278 L-methionine + 0.0030965 magnesium + 0.0030965 Mn2+ + 0.0030965 Menaquinone 8 + 0.0030965 NAD+ + 0.0030965 NADP+ + 0.010648 phosphatidylethanolamine (dioctadecanoyl, n-C18:0) + 0.010648 Phosphatidylethanolamine (14-methyl-hexadecanoyl, anteiso-C17) + 0.010648 Phosphatidylethanolamine (15-methyl-hexadecanoyl, iso-C17) + 0.010648 Phosphatidylglycerol (dioctadecanoyl, n-C18:0) + 0.010648 Phosphatidylglycerol (14-methyl-hexadecanoyl, anteiso-C17) + 0.010648 Phosphatidylglycerol (15-methyl-hexadecanoyl, iso-C17) + 0.15452 L-phenylalanine + 0.0030965 Protoheme + 0.18435 L-proline + Protein biosynthesis + 0.0030965 Putrescine + 0.0030965 Pyridoxal 5-phosphate + 0.0030965 Ubiquinone-8 + 0.0030965 Riboflavin + RNA transcription + 0.17946 L-serine + 0.0030965 Siroheme + 0.0030965 sulfate + 0.0030965 Spermidine + 0.001885 minor teichoic acid (acetylgalactosamine glucose phosphate, n=30) + 0.001806 teichuronic acid (GlcA + GalNac, 45 repeating unit) + 0.0030965 5,6,7,8-Tetrahydrofolate + 0.0030965 Thiamine diphosphate + 0.21107 L-threonine + 0.047202 L-tryptophan + 0.12068 L-tyrosine + 0.025011 Undecaprenyl diphosphate + 0.001806 UDP-D-glucuronate + 0.090832 UTP + 0.35223 L-valine + 0.0030965 Zinc -> 0.025011 Peptidoglycan polymer (n-1 subunits) + 40 ADP + 0.0030965 apoprotein + Produced biomass + 0.0030965 Cobinamide + 0.0030965 5,6-Dimethylbenzimidazole + 40 H+ + 39.9969 phosphate + 0.48462 Diphosphate | cytoplasm | - | - | -